Organism: Streptococcus merionis. Proteins placed by automatic annotation (unreviewed entries).

Sub-pathway: L-cysteine from L-serine
Step 1 of 2: serine O-acetyltransferase (EC 2.3.1.30). Genes: cysE (SAMEA4412692_01730, A0A239SX69)
  L-serine + acetyl-CoA = O-acetyl-L-serine + CoA [RHEA:24560]
Step 2 of 2: cysteine synthase (EC 2.5.1.47). Genes: cysK (SAMEA4412692_00216, A0A239SLW0)
  O-acetyl-L-serine + hydrogen sulfide = L-cysteine + acetate [RHEA:14829]

Pathway: L-cysteine biosynthesis (amino-acid biosynthesis) in Streptococcus merionis.
